UDP-alpha-D-glucuronate biosynthesis in Macaca mulatta

Class: Nucleotide-sugar biosynthesis. Proteins placed by automatic annotation (unreviewed entries).

Sub-pathway: UDP-alpha-D-glucuronate from UDP-alpha-D-glucose
Step 1 of 1: UDP-glucose 6-dehydrogenase (EC 1.1.1.22). Genes: UGDH (A0A1D5Q620)
  UDP-alpha-D-glucose + 2 NAD(+) + H2O = UDP-alpha-D-glucuronate + 2 NADH + 3 H(+) [RHEA:23596]

Not placed at a step:
Other members. Genes: UGDH (H9YV50)
